Polypeptide chain elongation in Actinidia rufa

Class: Protein biosynthesis. Proteins placed by automatic annotation (unreviewed entries).

Other members. Genes: Acr_11g0000440 (A0A7J0FAK4), Acr_14g0003030 (A0A7J0FRX0), Acr_15g0005390 (A0A7J0FUS6), Acr_25g0009080 (A0A7J0H0A8)
